Valine, leucine and isoleucine biosynthesis - Vespa velutina (Asian hornet)
KEGG pathway vve00290
Organism: Vespa velutina (Asian hornet) (Eukaryotes > Animals > Insects > Hymenoptera)
Derived from the reference map by orthology, which does not show that the pathway is active here.
Class: Metabolism > Amino acid metabolism

[Reactions]
3-Methyl-2-oxobutanoic acid => L-Valine. L-Valine + 2-Oxoglutarate <=> 3-Methyl-2-oxobutanoic acid + L-Glutamate (R01214, EC 2.6.1.42). Catalysed by branched-chain amino acid aminotransferase: Bcat (124955581).
(S)-3-Methyl-2-oxopentanoic acid => L-Isoleucine. L-Isoleucine + 2-Oxoglutarate <=> (S)-3-Methyl-2-oxopentanoic acid + L-Glutamate (R02199, EC 2.6.1.42). Catalysed by branched-chain amino acid aminotransferase: Bcat.
L-Leucine <=> 4-Methyl-2-oxopentanoate. L-Leucine + 2-Oxoglutarate <=> 4-Methyl-2-oxopentanoate + L-Glutamate (R01090, EC 2.6.1.42). Catalysed by branched-chain amino acid aminotransferase: Bcat.
